# RNA degradation - Tetraodon nigroviridis (spotted green pufferfish)
KEGG pathway tng03018
Organism: Tetraodon nigroviridis (spotted green pufferfish) (Eukaryotes > Animals > Fishes > other Teleostei)
The steps and any description are KEGG's general ones. This genome's genes are matched to them by orthology.
Only part of this genome's gene assignments is listed here.
Class: Genetic Information Processing > Folding, sorting and degradation

The correct processing, quality control and turnover of cellular RNA molecules are critical to many aspects in the expression of genetic information. In eukaryotes, two major pathways of mRNA decay exist and both pathways are initiated by poly(A) shortening of the mRNA. In the 5' to 3' pathway, this is followed by decapping which then permits the 5' to 3' exonucleolytic degradation of transcripts. In the 3' to 5' pathway, the exosome, a large multisubunit complex, plays a key role. The exosome exists in archaeal cells, too. In bacteria, endoribonuclease E, a key enzyme involved in RNA decay and processing, organizes a protein complex called degradosome. RNase E or R interacts with the phosphate-dependent exoribonuclease polynucleotide phosphorylase, DEAD-box helicases, and additional factors in the RNA-degrading complex.

Interactions and regulation (reference wiring, genes placed by orthology)
- Key: -> activation, -| inhibition, => induced expression, =| repressed expression, --- binding, -+- dissociation, ..> indirect effect, -/- lost interaction, ... state change.
- GSTEN00017378G001 [PABPC] --- GSTEN00001336G001 [TOB]/GSTEN00021705G001 [TOB]/GSTEN00023745G001 [TOB]
- GSTEN00017378G001 [PABPC] -> GSTEN00014601G001 [CNOT7_8]

Genes
- GSTEN00015248G001: unnamed protein product [K00850; EC 2.7.1.11]
- GSTEN00016608G001: unnamed protein product [K00850; EC 2.7.1.11]
- GSTEN00027238G001: unnamed protein product [K00850; EC 2.7.1.11]
- GSTEN00028145G001: unnamed protein product [K00850; EC 2.7.1.11]
- GSTEN00030519G001: unnamed protein product [K00850; EC 2.7.1.11]
- GSTEN00014316G001: unnamed protein product [K00962; EC 2.7.7.8]
- GSTEN00015718G001: unnamed protein product [K01148; EC 3.1.13.4]
- GSTEN00003809G001: unnamed protein product [K01689; EC 4.2.1.11]
- GSTEN00004994G001: unnamed protein product [K01689; EC 4.2.1.11]
- GSTEN00009644G001: unnamed protein product [K01689; EC 4.2.1.11]
- GSTEN00027422G001: unnamed protein product [K01689; EC 4.2.1.11]
- GSTEN00005837G001: unnamed protein product [K03514; EC 2.7.7.19]
- GSTEN00007716G001: unnamed protein product [K03514; EC 2.7.7.19]
- GSTEN00011318G001: unnamed protein product [K04043]
- GSTEN00021743G001: unnamed protein product [K04077; EC 5.6.1.7]
- GSTEN00029719G001: unnamed protein product [K10643; EC 2.3.2.27]
- GSTEN00023569G001: unnamed protein product [K12571; EC 3.1.13.4]
- GSTEN00015396G001: unnamed protein product [K12580]
- GSTEN00014601G001: unnamed protein product [K12581]
- GSTEN00010712G001: unnamed protein product [K12584; EC 3.6.1.59]
- GSTEN00006547G001: unnamed protein product [K12587]
- GSTEN00006548G001: unnamed protein product [K12587]
- GSTEN00028266G001: unnamed protein product [K12591; EC 3.1.13.-]
- GSTEN00014455G001: unnamed protein product [K12598; EC 5.6.2.6]
- GSTEN00007446G001: unnamed protein product [K12599; EC 5.6.2.6]
- GSTEN00018821G001: unnamed protein product [K12600]
- GSTEN00007606G001: unnamed protein product [K12603; EC 3.1.13.4]
- GSTEN00030989G001: unnamed protein product [K12603; EC 3.1.13.4]
- GSTEN00034624G001: unnamed protein product [K12604]
- GSTEN00015899G001: unnamed protein product [K12605]
- GSTEN00027102G001: unnamed protein product [K12606]
- GSTEN00007196G001: unnamed protein product [K12613; EC 3.6.1.62]
- GSTEN00000908G001: unnamed protein product [K12614; EC 5.6.2.7]
- GSTEN00005444G001: unnamed protein product [K12614; EC 5.6.2.7]
- GSTEN00030222G001: unnamed protein product [K12614; EC 5.6.2.7]
- GSTEN00025748G001: unnamed protein product [K12621]
- GSTEN00017378G001: unnamed protein product [K13126]
- GSTEN00014716G001: unnamed protein product [K14442; EC 5.6.2.6]
- GSTEN00001336G001: unnamed protein product [K14443]
- GSTEN00021705G001: unnamed protein product [K14443]
- GSTEN00023745G001: unnamed protein product [K14443]
